# hormone metabolism > ethylene > induced-regulated-responsive-activated

Organism: Eucalyptus grandis
Source: MapMan bin assignment (MapMan 3, Phytozome 201)

Genes assigned to this bin (14):
LOC104450181, LOC104432984, LOC104436749, LOC104448996, LOC104441160, LOC104445486, LOC104440660, LOC104433276, LOC120294973, LOC104438258, LOC104418687, EUGRSUZ_C01062, LOC104436613, EUGRSUZ_A00305

Identifier: 17.5.3
Parent bin: hormone metabolism > ethylene
